Ras signaling pathway - Eulemur rufifrons (Bennett's brown lemur)
KEGG pathway eruf04014
Organism: Eulemur rufifrons (Bennett's brown lemur) (Eukaryotes > Animals > Mammals > Primates)
Projected from a reference pathway through KEGG orthologs, so not all of it need apply to this organism.
Only part of this genome's gene assignments is listed here.
Class: Environmental Information Processing > Signal transduction

[Interactions and regulation (reference wiring, genes placed by orthology)]
  Key: -> activation, -| inhibition, => induced expression, =| repressed expression, --- binding, -+- dissociation, ..> indirect effect, -/- lost interaction, ... state change.
  GDP --- HRAS group (HRAS, KRAS, NRAS, MRAS, RRAS, RRAS2)
  NF1 -> HRAS group
  HRAS group -> RASSF1; RASSF5; TIAM1; PIK3CA group (PIK3CA, PIK3CB, PIK3CD, PIK3R2, PIK3R1, 138390622 [PIK3R1_2_3]); AFDN; RAF1; RALGDS; RGL1; RGL2; PLCE1; RIN1; RALBP1
  HRAS group -| BRAP; RAPGEF5
  RASSF5 -> STK4
  RASSF1 -> STK4; TIAM1
  RASSF1 --- RASSF5
  STK4 --- STK4
  TIAM1 -> RAC1/RAC2/RAC3
  RAC1/RAC2/RAC3 -> PAK2 group (PAK2, PAK3, PAK5, PAK6); RHOA/138383971 [RHOA]
  PIK3CA group -> RAC1/RAC2/RAC3
  PIK3CA group -> Phosphatidylinositol-3,4,5-trisphosphate
  Phosphatidylinositol-3,4,5-trisphosphate -> TIAM1; AKT2/AKT3/AKT1
  AKT2/AKT3/AKT1 -> IKBKG/CHUK/IKBKB
  AKT2/AKT3/AKT1 -| BAD; RALGAPA1/RALGAPA2/RALGAPB (phosphorylation)
  AKT2/AKT3/AKT1 -| FOXO4
  BAD -| BCL2L1/138378486 [BCL2L1]
  IKBKG/CHUK/IKBKB -> NFKB1/RELA
  RALGAPA1/RALGAPA2/RALGAPB -| RALA/RALB
  RALA/RALB -> MAPK8/MAPK9/MAPK10; EXOC2; PLD1/PLD2; RALBP1
  EXOC2 -> TBK1
  TBK1 -> REL
  RALBP1 -> CDC42; RAC1/RAC2/RAC3
  CDC42 -> MAPK8/MAPK9/MAPK10
  FOXO4 -> FASLG
  RGL2 -> RALA/RALB
  RGL1 -> RALA/RALB
  RALGDS -> RALA/RALB
  RAF1 -> MAP2K1/MAP2K2 (phosphorylation)
  MAP2K1/MAP2K2 -> MAPK3/MAPK1 (phosphorylation)
  MAPK3/MAPK1 -> PLA2G12A group (PLA2G12A, PLA2G12B, PLA2G2F, PLA2G3, PLA2G1B, PLA2G4A, PLA2G4D, PLA2G4E, PLA2G4B, PLA2G4F, PLA2G6, 138389200 [PLA2G], 138389201 [PLA2G], 138389202 [PLA2G], 138390251 [PLA2G], 138394076 [PLA2G]); ELK1; ETS1/ETS2
  RAPGEF5 -> RAP1B
  BRAP -| KSR1/KSR2
  PLCE1 -> Diacylglycerol; D-myo-Inositol 1,4,5-trisphosphate
  Diacylglycerol -> PRKCA/PRKCB/PRKCG
  RALBP1 -> ARF6
  ARF6 -> RAC1
  RIN1 -> ABL1/ABL2; RAB5A/RAB5B/RAB5C
  RASA1 group (RASA1, RASA2, RASA3, RASA4B, SYNGAP1, RASAL1, RASAL3) -> HRAS group
  EGF group (EGF, FGF1, FGF22, FGF7, FGF8, FGF16, FGF9, FGF4, FGF3, FGF18, FGF17, FGF20, FGF5, FGF6, FGF10, FGF19, FGF23, NGF, BDNF, NTF3, NTF4, INS, IGF1, IGF2, PDGFA, PDGFB, PDGFD, PDGFC, CSF1, KITLG, FLT3LG, VEGFA, VEGFB, PGF, VEGFD, VEGFC, HGF, ANGPT1, ANGPT2, ANGPT4, EFNA2, EFNA3, EFNA4, EFNA1, EFNA5) -> EGFR group (EGFR, FGFR1, FGFR2, FGFR3, FGFR4, NGFR, NTRK1, NTRK2, INSR, IGF1R, PDGFRA, PDGFRB, CSF1R, KIT, FLT3, FLT1, FLT4, KDR, MET, TEK, EPHA2)
  EGFR group -> SHC1 group (SHC1, SHC2, SHC3, SHC4)
  SHC1 group --- GRB2
  GRB2 --- GAB1/GAB2; PTPN11
  GRB2 -> SOS2/SOS1
  SOS2/SOS1 -> HRAS group
  HTR7 -> GNB1 group (GNB1, GNB4, GNB5, GNG3, GNG4, GNG5, GNG7, GNG10, GNG11, GNG12, GNGT1, GNGT2)
  HTR7 -> 3',5'-Cyclic AMP; Calcium cation (indirect effect)
  3',5'-Cyclic AMP -> PRKACA/PRKACB
  PRKACA/PRKACB -> RASGRF1/RASGRF2 (phosphorylation)
  RASGRF1/RASGRF2 -> HRAS group
  GNB1 group -> RASGRF1/RASGRF2
  LAT -> PLCG1/PLCG2
  PLCG1/PLCG2 -> Diacylglycerol
  Diacylglycerol -> RASGRP1 group (RASGRP1, RASGRP2, RASGRP3, RASGRP4) (indirect effect)
  RASGRP1 group -> HRAS group
  GTP --- HRAS group
  SHOC2 --- HRAS group; RAF1
  SOS2/SOS1 -> HRAS/KRAS/NRAS; MRAS
  MRAS -> RASSF5; PIK3CA group; AFDN; RAPGEF5
  HRAS/KRAS/NRAS -> RASSF5; TIAM1; PIK3CA group; AFDN; RAF1; BRAP; RALGDS; PLCE1; RIN1
  RASGRP1 group -> HRAS/KRAS/NRAS
  RASGRF1 -> HRAS/KRAS/NRAS; MRAS; RRAS
  RRAS -> RASSF5; PIK3CA group; RAF1; RALGDS; PLCE1; RALBP1

[Genes]
  PIK3CA (138386476): phosphatidylinositol-4,5-bisphosphate 3-kinase catalytic subunit alpha/beta/delta [K00922; EC 2.7.1.153]
  PIK3CB (138386643): phosphatidylinositol-4,5-bisphosphate 3-kinase catalytic subunit alpha/beta/delta [K00922; EC 2.7.1.153]
  PIK3CD (138390436): phosphatidylinositol-4,5-bisphosphate 3-kinase catalytic subunit alpha/beta/delta [K00922; EC 2.7.1.153]
  PLA2G12A (138375460): secretory phospholipase A2 [K01047; EC 3.1.1.4]
  PLA2G12B (138376022): secretory phospholipase A2 [K01047; EC 3.1.1.4]
  138389200: secretory phospholipase A2 [K01047; EC 3.1.1.4]
  138389201: secretory phospholipase A2 [K01047; EC 3.1.1.4]
  138389202: secretory phospholipase A2 [K01047; EC 3.1.1.4]
  PLA2G2F (138389203): secretory phospholipase A2 [K01047; EC 3.1.1.4]
  138390251: secretory phospholipase A2 [K01047; EC 3.1.1.4]
  138394076: secretory phospholipase A2 [K01047; EC 3.1.1.4]
  PLA2G3 (138401839): secretory phospholipase A2 [K01047; EC 3.1.1.4]
  PLA2G1B (138401877): secretory phospholipase A2 [K01047; EC 3.1.1.4]
  PLD1 (138386490): phospholipase D1/2 [K01115; EC 3.1.4.4]
  PLD2 (138392550): phospholipase D1/2 [K01115; EC 3.1.4.4]
  PLCG1 (138401153): phosphatidylinositol phospholipase C, gamma-1 [K01116; EC 3.1.4.11]
  BAD (138385370): Bcl-2-antagonist of cell death [K02158]
  NFKB1 (138394013): nuclear factor NF-kappa-B p105 subunit [K02580]
  NGF (138390098): nerve growth factor, beta [K02582]
  NGFR (138391480): tumor necrosis factor receptor superfamily member 16 [K02583]
  PIK3R2 (138388382): phosphoinositide-3-kinase regulatory subunit alpha/beta/delta [K02649]
  138390622: phosphoinositide-3-kinase regulatory subunit alpha/beta/delta [K02649]
  PIK3R1 (138398271): phosphoinositide-3-kinase regulatory subunit alpha/beta/delta [K02649]
  PRKCA (138392202): classical protein kinase C alpha type [K02677; EC 2.7.11.13]
  ETS1 (138385062): C-ets-1 [K02678]
  HRAS (138384729): GTPase HRas [K02833]
  SOS2 (138394642): son of sevenless [K03099]
  SOS1 (138399764): son of sevenless [K03099]
  NTRK1 (138389900): neurotrophic tyrosine kinase receptor type 1 [K03176; EC 2.7.10.1]
  HTR7 (138376341): 5-hydroxytryptamine receptor 7 [K04163]
  PRKACA (138389149): protein kinase A [K04345; EC 2.7.11.11]
  PRKACB (138389636): protein kinase A [K04345; EC 2.7.11.11]
  GNG12 (138389591): guanine nucleotide-binding protein G(I)/G(S)/G(O) subunit gamma-12 [K04347]
  RASGRF1 (138381898): Ras-specific guanine nucleotide-releasing factor 1 [K04349]
  RASGRP1 (138377054): RAS guanyl-releasing protein 1 [K04350]
  RASA1 (138397878): Ras GTPase-activating protein 1 [K04352]
  BDNF (138384309): brain-derived neurotrophic factor [K04355]
  NTF3 (138396990): neurotrophin 3 [K04356]
  EGF (138375527): epidermal growth factor [K04357]
  FGF22 (138374054): fibroblast growth factor [K04358]
  FGF7 (138376106): fibroblast growth factor [K04358]
  FGF8 (138376329): fibroblast growth factor [K04358]
  FGF16 (138378623): fibroblast growth factor [K04358]
  FGF9 (138382811): fibroblast growth factor [K04358]
  FGF4 (138384664): fibroblast growth factor [K04358]
  FGF3 (138385029): fibroblast growth factor [K04358]
  FGF18 (138393132): fibroblast growth factor [K04358]
  FGF17 (138393741): fibroblast growth factor [K04358]
  FGF20 (138393752): fibroblast growth factor [K04358]
  FGF5 (138393987): fibroblast growth factor [K04358]
  FGF6 (138397214): fibroblast growth factor [K04358]
  FGF10 (138398318): fibroblast growth factor [K04358]
  PDGFA (138394180): platelet-derived growth factor subunit A [K04359]
  NTRK2 (138387180): neurotrophic tyrosine kinase receptor type 2 [K04360; EC 2.7.10.1]
  EGFR (138377172): epidermal growth factor receptor [K04361; EC 2.7.10.1]
  FGFR1 (138393644): fibroblast growth factor receptor 1 [K04362; EC 2.7.10.1]
  PDGFRA (138375048): platelet-derived growth factor receptor alpha [K04363; EC 2.7.10.1]
  GRB2 (138392224): growth factor receptor-bound protein 2 [K04364]
  RAF1 (138392974): RAF proto-oncogene serine/threonine-protein kinase [K04366; EC 2.7.11.1]
  MAP2K1 (138392142): mitogen-activated protein kinase kinase 1 [K04368; EC 2.7.12.2]
  MAP2K2 (138390757): mitogen-activated protein kinase kinase 2 [K04369; EC 2.7.12.2]
  MAPK3 (138394041): mitogen-activated protein kinase 1/3 [K04371; EC 2.7.11.24]
  MAPK1 (138401920): mitogen-activated protein kinase 1/3 [K04371; EC 2.7.11.24]
  ELK1 (138378109): ETS domain-containing protein Elk-1 [K04375]
  FASLG (138389766): tumor necrosis factor ligand superfamily member 6 [K04389]
  RAC1 (138394525): Ras-related C3 botulinum toxin substrate 1 [K04392]
  CDC42 (138389216): cell division control protein 42 [K04393]
  PAK2 (138387944): p21-activated kinase 2 [K04410; EC 2.7.11.1]
  STK4 (138400609): serine/threonine kinase 4 [K04411]
  MAPK8 (138375976): mitogen-activated protein kinase 8/9/10 (c-Jun N-terminal kinase) [K04440; EC 2.7.11.24]
  MAPK9 (138383512): mitogen-activated protein kinase 8/9/10 (c-Jun N-terminal kinase) [K04440; EC 2.7.11.24]
  MAPK10 (138393970): mitogen-activated protein kinase 8/9/10 (c-Jun N-terminal kinase) [K04440; EC 2.7.11.24]
  AKT2 (138374757): RAC serine/threonine-protein kinase [K04456; EC 2.7.11.1]
  AKT3 (138393399): RAC serine/threonine-protein kinase [K04456; EC 2.7.11.1]
  AKT1 (138396936): RAC serine/threonine-protein kinase [K04456; EC 2.7.11.1]
  CHUK (138376631): inhibitor of nuclear factor kappa-B kinase subunit alpha [K04467; EC 2.7.11.10]
  138383971: Ras homolog gene family, member A [K04513]
  RHOA (138388160): Ras homolog gene family, member A [K04513]
  INS (138385441): insulin [K04526]
  INSR (138390475): insulin receptor [K04527; EC 2.7.10.1]
  GNB1 (138379604): guanine nucleotide-binding protein G(I)/G(S)/G(T) subunit beta-1 [K04536]
  GNB4 (138386473): guanine nucleotide-binding protein subunit beta-4 [K04538]
  GNB5 (138375830): guanine nucleotide-binding protein subunit beta-5 [K04539]
  GNG3 (138385320): guanine nucleotide-binding protein G(I)/G(S)/G(O) subunit gamma-3 [K04540]
  GNG4 (138393485): guanine nucleotide-binding protein G(I)/G(S)/G(O) subunit gamma-4 [K04541]
  GNG5 (138389640): guanine nucleotide-binding protein G(I)/G(S)/G(O) subunit gamma-5 [K04542]
  GNG7 (138402106): guanine nucleotide-binding protein G(I)/G(S)/G(O) subunit gamma-7 [K04543]
  GNG10 (138387490): guanine nucleotide-binding protein G(I)/G(S)/G(O) subunit gamma-10 [K04545]
  GNG11 (138377245): guanine nucleotide-binding protein G(I)/G(S)/G(O) subunit gamma-11 [K04546]
  GNGT1 (138377399): guanine nucleotide-binding protein G(T) subunit gamma-T1 [K04548]
  GNGT2 (138391485): guanine nucleotide-binding protein G(I)/G(S)/G(O) subunit gamma-T2 [K04549]
  138378486: Bcl-2-like 1 (apoptosis regulator Bcl-X) [K04570]
  BCL2L1 (138400811): Bcl-2-like 1 (apoptosis regulator Bcl-X) [K04570]
  RELA (138385332): transcription factor p65 [K04735]
  IGF1R (138381495): insulin-like growth factor 1 receptor [K05087; EC 2.7.10.1]
  PDGFRB (138392964): platelet-derived growth factor receptor beta [K05089; EC 2.7.10.1]
  CSF1R (138392965): macrophage colony-stimulating factor 1 receptor [K05090; EC 2.7.10.1]
  KIT (138374386): proto-oncogene tyrosine-protein kinase Kit [K05091; EC 2.7.10.1]
  FLT3 (138382783): fms-related tyrosine kinase 3 [K05092; EC 2.7.10.1]
  FGFR2 (138376230): fibroblast growth factor receptor 2 [K05093; EC 2.7.10.1]
  FGFR3 (138400990): fibroblast growth factor receptor 3 [K05094; EC 2.7.10.1]
  FGFR4 (138388295): fibroblast growth factor receptor 4 [K05095; EC 2.7.10.1]
  FLT1 (138382992): FMS-like tyrosine kinase 1 [K05096; EC 2.7.10.1]
  FLT4 (138383513): FMS-like tyrosine kinase 4 [K05097; EC 2.7.10.1]
  KDR (138374327): kinase insert domain protein receptor [K05098; EC 2.7.10.1]
  MET (138377591): proto-oncogene tyrosine-protein kinase Met [K05099; EC 2.7.10.1]
  EPHA2 (138390471): Eph receptor A2 [K05103; EC 2.7.10.1]
  TEK (138387339): endothelial-specific receptor tyrosine kinase [K05121; EC 2.7.10.1]
  GRIN1 (138387699): glutamate receptor ionotropic, NMDA 1 [K05208]
  GRIN2A (138394311): glutamate receptor ionotropic, NMDA 2A [K05209]
  TBK1 (138396361): TANK-binding kinase 1 [K05410; EC 2.7.11.10]
  VEGFA (138395934): vascular endothelial growth factor A [K05448]
  VEGFD (138378508): vascular endothelial growth factor C/D [K05449]
  VEGFC (138398886): vascular endothelial growth factor C/D [K05449]
  PDGFD (138383874): platelet derived growth factor C/D [K05450]
  PDGFC (138398621): platelet derived growth factor C/D [K05450]
  CSF1 (138390898): macrophage colony-stimulating factor 1 [K05453]
  FLT3LG (138374465): fms-related tyrosine kinase 3 ligand [K05454]
  IGF1 (138397492): insulin-like growth factor 1 [K05459]
  HGF (138376862): hepatocyte growth factor [K05460]
  KITLG (138396806): KIT ligand [K05461]
  EFNA2 (138373878): ephrin-A [K05462]
  EFNA3 (138389940): ephrin-A [K05462]
  EFNA4 (138389941): ephrin-A [K05462]
  EFNA1 (138390800): ephrin-A [K05462]
  EFNA5 (138398150): ephrin-A [K05462]
  ANGPT1 (138381693): angiopoietin 1 [K05465]
  ANGPT2 (138393687): angiopoietin 2 [K05466]
  ANGPT4 (138400905): angiopoietin 4 [K05467]
  AFDN (138395224): afadin [K05702]
  TIAM1 (138386121): T-lymphoma invasion and metastasis-inducing protein 1 [K05731]
  PAK3 (138377872): p21-activated kinase 3 [K05733; EC 2.7.11.1]
  PAK6 (138376970): p21-activated kinase 6 [K05735; EC 2.7.11.1]
  PAK5 (138400838): p21-activated kinase 5 [K05736; EC 2.7.11.1]
  PLCG2 (138402189): phosphatidylinositol phospholipase C, gamma-2 [K05859; EC 3.1.4.11]
  PLCE1 (138376055): phosphatidylinositol phospholipase C, epsilon [K05860; EC 3.1.4.11]
  SHC1 (138390807): SHC-transforming protein 1 [K06279]
  ABL1 (138388530): abelson tyrosine-protein kinase 1 [K06619; EC 2.7.10.2]
  IKBKB (138393648): inhibitor of nuclear factor kappa-B kinase subunit beta [K07209; EC 2.7.11.10]
  IKBKG (138378585): inhibitor of nuclear factor kappa-B kinase subunit gamma [K07210]
  PTPN11 (138401445): tyrosine-protein phosphatase non-receptor type 11 [K07293; EC 3.1.3.48]
  LAT (138394600): linker for activation of T cells family member 1 [K07362]
  KRAS (138397627): GTPase KRas [K07827]
  NRAS (138390105): GTPase NRas [K07828]
  RRAS (138374539): Ras-related protein R-Ras [K07829]
  RRAS2 (138384249): Ras-related protein R-Ras2 [K07830]
  MRAS (138388043): Ras-related protein M-Ras [K07831]
  RALA (138377063): Ras-related protein Ral-A [K07834]
  RALB (138386905): Ras-related protein Ral-B [K07835]
  RAP1B (138396509): Ras-related protein Rap-1B [K07836]
  RAC2 (138396381): Ras-related C3 botulinum toxin substrate 2 [K07860]
  RAC3 (138391813): Ras-related C3 botulinum toxin substrate 3 [K07861]
  RAB5A (138386712): Ras-related protein Rab-5A [K07887]
  RAB5B (138397502): Ras-related protein Rab-5B [K07888]
  RAB5C (138391599): Ras-related protein Rab-5C [K07889]
  ARF6 (138394635): ADP-ribosylation factor 6 [K07941]
  RASSF5 (138375669): Ras association domain-containing protein 5 [K08015]
  RAPGEF5 (138377489): Rap guanine nucleotide exchange factor 5 [K08019]
  NF1 (138392020): neurofibromin 1 [K08052]
  RASA2 (138386630): Ras GTPase-activating protein 2 [K08053]
  GAB2 (138383967): GRB2-associated-binding protein 2 [K08091]
  RALGDS (138388542): ral guanine nucleotide dissociation stimulator [K08732]
  RALBP1 (138383394): RalA-binding protein 1 [K08773]
  ABL2 (138390731): abelson tyrosine-protein kinase 2 [K08887; EC 2.7.10.2]
  REL (138399479): c-Rel proto-oncogene protein [K09254]
  GAB1 (138398676): GRB2-associated-binding protein 1 [K09593]
  RASSF1 (138386904): Ras association domain-containing protein 1 [K09850]
  BRAP (138401790): BRCA1-associated protein [K10632; EC 2.3.2.27]
  RASGRF2 (138398404): Ras-specific guanine nucleotide-releasing factor 2 [K12326]
  FOXO4 (138377846): forkhead box protein O4 [K12358]
  RASGRP2 (138384637): RAS guanyl-releasing protein 2 [K12361]
  RASGRP3 (138399671): RAS guanyl-releasing protein 3 [K12362]
  RASGRP4 (138374473): RAS guanyl-releasing protein 4 [K12363]
  RASA3 (138382856): Ras GTPase-activating protein 3 [K12380]
  NTF4 (138374714): neurotrophin 4 [K12457]
  IGF2 (138385440): insulin-like growth factor 2 [K13769]
  KSR1 (138392018): kinase suppressor of Ras 1 [K14958]
  PLA2G4A (138375633): cytosolic phospholipase A2 [K16342; EC 3.1.1.4]
  PLA2G4D (138376663): cytosolic phospholipase A2 [K16342; EC 3.1.1.4]
  PLA2G4E (138393297): cytosolic phospholipase A2 [K16342; EC 3.1.1.4]
  PLA2G4B (138393323): cytosolic phospholipase A2 [K16342; EC 3.1.1.4]
  PLA2G4F (138398001): cytosolic phospholipase A2 [K16342; EC 3.1.1.4]
  PLA2G6 (138397536): calcium-independent phospholipase A2 [K16343; EC 3.1.1.4]
  VEGFB (138384649): vascular endothelial growth factor B [K16858]
  PGF (138380732): placenta growth factor [K16859]
  PDGFB (138396609): platelet-derived growth factor subunit B [K17386]
  SHC2 (138374123): SHC-transforming protein 2 [K17447]
  SHC3 (138387115): SHC-transforming protein 3 [K17448]
  SHC4 (138376166): SHC-transforming protein 4 [K17449]
  RASA4B (138394434): Ras GTPase-activating protein 4 [K17630]
  SYNGAP1 (138395439): Ras/Rap GTPase-activating protein SynGAP [K17631]
  RASAL1 (138401556): RAS protein activator-like 1 [K17632]
  RASAL3 (138400506): RAS protein activator-like 3 [K17634]
  RGL1 (138375823): ral guanine nucleotide dissociation stimulator-like 1 [K17635]
  RGL2 (138395344): ral guanine nucleotide dissociation stimulator-like 2 [K17636]
  EXOC2 (138399068): exocyst complex component 2 [K17637]
  RIN1 (138384706): Ras and Rab interactor 1 [K17638]
  FGF1 (138393102): fibroblast growth factor 1 [K18496]
  KSR2 (138401730): kinase suppressor of Ras 2 [K18529; EC 2.7.11.1]
  SHOC2 (138376606): leucine-rich repeat protein SHOC2 [K19613]
  PRKCB (138394202): classical protein kinase C beta type [K19662; EC 2.7.11.13]
  PRKCG (138374514): classical protein kinase C gamma type [K19663; EC 2.7.11.13]
  ETS2 (138387825): C-ets-2 [K21932]
  FGF23 (138396770): fibroblast growth factor 23 [K22428]
  FGF19 (138384665): fibroblast growth factor 19 [K22603]
  RALGAPA1 (138378904): Ral GTPase-activating protein subunit alpha [K25768]
  RALGAPA2 (138400790): Ral GTPase-activating protein subunit alpha [K25768]
  RALGAPB (138401264): Ral GTPase-activating protein subunit beta [K25769]
